A KEGG organism pathway
Organism: Streptomyces clavuligerus (Prokaryotes > Bacteria > Actinomycetota > Streptomyces)
Genes are placed on KEGG's reference pathway by orthology. The organism may not use every step.

Reactions:
1-Hydroxymethylnaphthalene => 1-Naphthaldehyde. 1-Hydroxymethylnaphthalene + NAD+ <=> 1-Naphthaldehyde + NADH + H+ (R06917, EC 1.1.1.1). Catalysed by S-(hydroxymethyl)glutathione dehydrogenase / alcohol dehydrogenase: BB341_20515; alcohol dehydrogenase, propanol-preferring: BB341_18875.
(2-Naphthyl)methanol => 2-Naphthaldehyde. (2-Naphthyl)methanol + NAD+ <=> 2-Naphthaldehyde + NADH + H+ (R06927, EC 1.1.1.1). Catalysed by S-(hydroxymethyl)glutathione dehydrogenase / alcohol dehydrogenase: BB341_20515; alcohol dehydrogenase, propanol-preferring: BB341_18875.

Name of this pathway: Naphthalene degradation - Streptomyces clavuligerus
KEGG pathway sclf00626
Class: Metabolism > Xenobiotics biodegradation and metabolism
